# Terpenoid backbone biosynthesis - Eucalyptus grandis (rose gum)
KEGG pathway egr00900
Organism: Eucalyptus grandis (rose gum) (Eukaryotes > Plants > Eudicots > Myrtle family)
The steps and any description are KEGG's general ones. This genome's genes are matched to them by orthology.
Class: Metabolism > Metabolism of terpenoids and polyketides

Terpenoids, also known as isoprenoids, are a large class of natural products consisting of isoprene (C5) units. There are two biosynthetic pathways, the mevalonate pathway and the non-mevalonate pathway or the MEP/DOXP pathway, for the terpenoid building blocks: isopentenyl diphosphate (IPP) and dimethylallyl diphosphate (DMAPP). The action of prenyltransferases then generates higher-order building blocks: geranyl diphosphate (GPP), farsenyl diphosphate (FPP), and geranylgeranyl diphosphate (GGPP), which are the precursors of monoterpenoids (C10), sesquiterpenoids (C15), and diterpenoids (C20), respectively. Condensation of these building blocks gives rise to the precursors of sterols (C30) and carotenoids (C40). The MEP/DOXP pathway is absent in higher animals and fungi, but in green plants the MEP/DOXP and mevalonate pathways co-exist in separate cellular compartments. The MEP/DOXP pathway, operating in the plastids, is responsible for the formation of essential oil monoterpenes and linalyl acetate, some sesquiterpenes, diterpenes, and carotenoids and phytol. The mevalonate pathway, operating in the cytosol, gives rise to triterpenes, sterols, and most sesquiterpenes.

## C5 isoprenoid biosynthesis, non-mevalonate pathway (module M00096, complete in this genome)
1) D-Glyceraldehyde 3-phosphate + Pyruvate <=> 1-Deoxy-D-xylulose 5-phosphate. Pyruvate + D-Glyceraldehyde 3-phosphate <=> 1-Deoxy-D-xylulose 5-phosphate + CO2 (R05636, EC 2.2.1.7). Catalysed by 1-deoxy-D-xylulose-5-phosphate synthase: 104414956, 104418340, 104437068.
2) 1-Deoxy-D-xylulose 5-phosphate => 2-C-Methyl-D-erythritol 4-phosphate. 2-C-Methyl-D-erythritol 4-phosphate + NADP+ <=> 1-Deoxy-D-xylulose 5-phosphate + NADPH + H+ (R05688, EC 1.1.1.267). Catalysed by 1-deoxy-D-xylulose-5-phosphate reductoisomerase: 104418154.
3) 2-C-Methyl-D-erythritol 4-phosphate => 4-(Cytidine 5'-diphospho)-2-C-methyl-D-erythritol. 2-C-Methyl-D-erythritol 4-phosphate + CTP <=> 4-(Cytidine 5'-diphospho)-2-C-methyl-D-erythritol + Diphosphate (R05633, EC 2.7.7.60). Catalysed by 2-C-methyl-D-erythritol 4-phosphate cytidylyltransferase: 104420041.
4) 4-(Cytidine 5'-diphospho)-2-C-methyl-D-erythritol => 2-Phospho-4-(cytidine 5'-diphospho)-2-C-methyl-D-erythritol. 4-(Cytidine 5'-diphospho)-2-C-methyl-D-erythritol + ATP <=> 2-Phospho-4-(cytidine 5'-diphospho)-2-C-methyl-D-erythritol + ADP (R05634, EC 2.7.1.148). Catalysed by 4-diphosphocytidyl-2-C-methyl-D-erythritol kinase: 104421437.
5) 2-Phospho-4-(cytidine 5'-diphospho)-2-C-methyl-D-erythritol => 2-C-Methyl-D-erythritol 2,4-cyclodiphosphate. 2-Phospho-4-(cytidine 5'-diphospho)-2-C-methyl-D-erythritol <=> 2-C-Methyl-D-erythritol 2,4-cyclodiphosphate + CMP (R05637, EC 4.6.1.12). Catalysed by 2-C-methyl-D-erythritol 2,4-cyclodiphosphate synthase: 104443930.
6) 2-C-Methyl-D-erythritol 2,4-cyclodiphosphate => 1-Hydroxy-2-methyl-2-butenyl 4-diphosphate. 2-C-Methyl-D-erythritol 2,4-cyclodiphosphate + 2 Reduced ferredoxin <=> 1-Hydroxy-2-methyl-2-butenyl 4-diphosphate + H2O + 2 Oxidized ferredoxin (R08689, EC 1.17.7.1). Catalysed by (E)-4-hydroxy-3-methylbut-2-enyl-diphosphate synthase: 104432870. Alternatively: 1-Hydroxy-2-methyl-2-butenyl 4-diphosphate + H2O + Oxidized flavodoxin <=> 2-C-Methyl-D-erythritol 2,4-cyclodiphosphate + Reduced flavodoxin (R10859, EC 1.17.7.3). Catalysed by (E)-4-hydroxy-3-methylbut-2-enyl-diphosphate synthase: 104432870.
7) 1-Hydroxy-2-methyl-2-butenyl 4-diphosphate => Isopentenyl diphosphate. 1-Hydroxy-2-methyl-2-butenyl 4-diphosphate + 2 Reduced ferredoxin + 2 H+ <=> Isopentenyl diphosphate + 2 Oxidized ferredoxin + H2O (R05884, EC 1.17.7.4). Catalysed by 4-hydroxy-3-methylbut-2-en-1-yl diphosphate reductase: 104418810, 104436296.
8) Isopentenyl diphosphate <=> Dimethylallyl diphosphate (R01123, EC 5.3.3.2). Catalysed by isopentenyl-diphosphate Delta-isomerase: 104440342, 104456941.

## C5 isoprenoid biosynthesis, mevalonate pathway (module M00095, complete in this genome)
1) Acetyl-CoA <=> Acetoacetyl-CoA. 2 Acetyl-CoA <=> CoA + Acetoacetyl-CoA (R00238, EC 2.3.1.9). Catalysed by acetyl-CoA C-acetyltransferase: 104428137, 104456583.
2) Acetoacetyl-CoA + Acetyl-CoA => (S)-3-Hydroxy-3-methylglutaryl-CoA. (S)-3-Hydroxy-3-methylglutaryl-CoA + CoA <=> Acetyl-CoA + H2O + Acetoacetyl-CoA (R01978, EC 2.3.3.10). Catalysed by hydroxymethylglutaryl-CoA synthase: 104441808.
3) (S)-3-Hydroxy-3-methylglutaryl-CoA => (R)-Mevalonate. (R)-Mevalonate + CoA + 2 NADP+ <=> (S)-3-Hydroxy-3-methylglutaryl-CoA + 2 NADPH + 2 H+ (R02082, EC 1.1.1.34). Catalysed by hydroxymethylglutaryl-CoA reductase (NADPH): 104415928, 104415929, 104419056, 104419554, 104448961, 104450349.
4) (R)-Mevalonate => (R)-5-Phosphomevalonate. ATP + (R)-Mevalonate <=> ADP + (R)-5-Phosphomevalonate (R02245, EC 2.7.1.36). Catalysed by mevalonate kinase: 104432334, 120290901.
5) (R)-5-Phosphomevalonate => (R)-5-Diphosphomevalonate. ATP + (R)-5-Phosphomevalonate <=> ADP + (R)-5-Diphosphomevalonate (R03245, EC 2.7.4.2). Catalysed by phosphomevalonate kinase: 104444277.
6) (R)-5-Diphosphomevalonate => Isopentenyl diphosphate. ATP + (R)-5-Diphosphomevalonate <=> ADP + Orthophosphate + Isopentenyl diphosphate + CO2 (R01121, EC 4.1.1.33). Catalysed by diphosphomevalonate decarboxylase: 104421719, 104454098.
7) Isopentenyl diphosphate <=> Dimethylallyl diphosphate. Reaction R01123 (104440342, 104456941), as in step 8 of module M00096.

## C10-C20 isoprenoid biosynthesis, bacteria (module M00364, complete in this genome)
1) Dimethylallyl diphosphate + Isopentenyl diphosphate => Geranyl diphosphate. Dimethylallyl diphosphate + Isopentenyl diphosphate <=> Diphosphate + Geranyl diphosphate (R01658, EC 2.5.1.1). Catalysed by farnesyl diphosphate synthase: 104445569; geranylgeranyl diphosphate synthase, type II: 104445678, 104449710, 104453451, 104456843, 104456844, 120294698; geranyl diphosphate synthase: 104444866.
2) Geranyl diphosphate + Isopentenyl diphosphate => trans,trans-Farnesyl diphosphate. Geranyl diphosphate + Isopentenyl diphosphate <=> Diphosphate + trans,trans-Farnesyl diphosphate (R02003, EC 2.5.1.10). Catalysed by farnesyl diphosphate synthase: 104445569; geranylgeranyl diphosphate synthase, type II: 104445678, 104449710, 104453451, 104456843, 104456844, 120294698.
3) trans,trans-Farnesyl diphosphate + Isopentenyl diphosphate => Geranylgeranyl diphosphate. trans,trans-Farnesyl diphosphate + Isopentenyl diphosphate <=> Diphosphate + Geranylgeranyl diphosphate (R02061, EC 2.5.1.29). Catalysed by geranylgeranyl diphosphate synthase, type II: 104445678, 104449710, 104453451, 104456843, 104456844, 120294698.

## Further reactions
- Isopentenyl phosphate => Isopentenyl diphosphate. ATP + Isopentenyl phosphate <=> ADP + Isopentenyl diphosphate (R10093, EC 2.7.4.26). Catalysed by isopentenyl phosphate kinase: 104433419.
- Dimethylallyl diphosphate => Isoprene. Dimethylallyl diphosphate <=> Isoprene + Diphosphate (R08199, EC 4.2.3.27). Catalysed by isoprene synthase: 104424788, 104424789, 104424822, 104427170, 104427201, 104427202, 104427205, 104430709, 120289311, 120289653, 120290023.
- 1-Hydroxy-2-methyl-2-butenyl 4-diphosphate => Dimethylallyl diphosphate. Dimethylallyl diphosphate + 2 Oxidized ferredoxin + H2O <=> 1-Hydroxy-2-methyl-2-butenyl 4-diphosphate + 2 Reduced ferredoxin + 2 H+ (R08210, EC 1.17.7.4). Catalysed by 4-hydroxy-3-methylbut-2-en-1-yl diphosphate reductase: 104418810, 104436296.
- Geranyl diphosphate => all-trans-Nonaprenyl diphosphate. Geranyl diphosphate + 7 Isopentenyl diphosphate <=> all-trans-Nonaprenyl diphosphate + 7 Diphosphate (R09250, EC 2.5.1.84). Catalysed by all-trans-nonaprenyl-diphosphate synthase: 104450052.
- trans,trans-Farnesyl diphosphate => ditrans,polycis-Polyprenyl diphosphate. trans,trans-Farnesyl diphosphate + n Isopentenyl diphosphate <=> ditrans,polycis-Polyprenyl diphosphate + n Diphosphate (R05556, EC 2.5.1.87). Catalysed by ditrans,polycis-polyprenyl diphosphate synthase: 104419578, 104422391, 104450496, 104450497, 108955663, 120288056, 120294517.
- (2E,6E)-Farnesol => trans,trans-Farnesyl phosphate. (2E,6E)-Farnesol + CTP <=> trans,trans-Farnesyl phosphate + CDP (R09849, EC 2.7.1.216). Catalysed by farnesol kinase: 104418390, 104418392.
- trans,trans-Farnesyl diphosphate => S-Farnesyl protein. trans,trans-Farnesyl diphosphate + Protein-cysteine <=> S-Farnesyl protein + Diphosphate (R09844, EC 2.5.1.58). Catalysed by protein farnesyltransferase subunit beta: 104419274; protein farnesyltransferase/geranylgeranyltransferase type-1 subunit alpha: 104430492, 104433178.
- S-Farnesyl protein => Protein C-terminal S-farnesyl-L-cysteine. S-Farnesyl protein + H2O <=> Protein C-terminal S-farnesyl-L-cysteine + Peptide (R09845, EC 3.4.24.84). Catalysed by STE24 endopeptidase: 104442128; intramembrane prenyl-peptidase: 104438127.
- Protein C-terminal S-farnesyl-L-cysteine => Protein C-terminal S-farnesyl-L-cysteine methyl ester. S-Adenosyl-L-methionine + Protein C-terminal S-farnesyl-L-cysteine <=> S-Adenosyl-L-homocysteine + Protein C-terminal S-farnesyl-L-cysteine methyl ester (R04496, EC 2.1.1.100). Catalysed by protein-S-isoprenylcysteine O-methyltransferase: 104454027, 104454077.
- Protein C-terminal S-farnesyl-L-cysteine methyl ester => Protein C-terminal S-farnesyl-L-cysteine. Protein C-terminal S-farnesyl-L-cysteine + Methanol <=> Protein C-terminal S-farnesyl-L-cysteine methyl ester + H2O (R09846, EC 3.1.1.-). Catalysed by prenylcysteine alpha-carboxyl methylesterase: 104422076, 104433319.
- Farnesylcysteine => 2-trans,6-trans-Farnesal. Farnesylcysteine + Oxygen + H2O <=> 2-trans,6-trans-Farnesal + L-Cysteine + Hydrogen peroxide (R09562, EC 1.8.3.5, 1.8.3.6). Catalysed by prenylcysteine oxidase / farnesylcysteine lyase: 104418080, 104418081.
- (2E,6E)-Farnesol <=> 2-trans,6-trans-Farnesal. (2E,6E)-Farnesol + NAD+ <=> 2-trans,6-trans-Farnesal + NADH + H+ (R10412, EC 1.1.1.354). Catalysed by NAD+-dependent farnesol dehydrogenase: 104449340.
- Geranylgeranyl diphosphate => Phytyl diphosphate. Geranylgeranyl diphosphate + 3 H+ + 3 NADPH <=> Phytyl diphosphate + 3 NADP+ (R02063, EC 1.3.1.83). Catalysed by geranylgeranyl diphosphate/geranylgeranyl-bacteriochlorophyllide a reductase: 104419806, 104433929.
- Geranylgeranyl diphosphate => all-trans-Nonaprenyl diphosphate. Geranylgeranyl diphosphate + 5 Isopentenyl diphosphate <=> all-trans-Nonaprenyl diphosphate + 5 Diphosphate (R09251, EC 2.5.1.85). Catalysed by all-trans-nonaprenyl-diphosphate synthase: 104450052.

## Compounds on the reference map, across all species
Pyruvate; Acetyl-CoA; D-Glyceraldehyde 3-phosphate; Isopentenyl diphosphate; Dimethylallyl diphosphate; Acetoacetyl-CoA; Geranyl diphosphate; Geranylgeranyl diphosphate; (S)-3-Hydroxy-3-methylglutaryl-CoA; (R)-Mevalonate; trans,trans-Farnesyl diphosphate; (R)-5-Phosphomevalonate; (2E,6E)-Farnesol; (R)-5-Diphosphomevalonate; all-trans-Hexaprenyl diphosphate; cis-1,4-Polyisoprene; 2-trans,6-trans-Farnesal; all-trans-Nonaprenyl diphosphate; all-trans-Octaprenyl diphosphate; all-trans-Heptaprenyl diphosphate; all-trans-Pentaprenyl diphosphate; Protein C-terminal S-farnesyl-L-cysteine; di-trans,poly-cis-Undecaprenyl diphosphate; Protein C-terminal S-farnesyl-L-cysteine methyl ester; Phytyl diphosphate; ditrans,polycis-Polyprenyl diphosphate; Polyprenol; 2-C-Methyl-D-erythritol 4-phosphate; 4-(Cytidine 5'-diphospho)-2-C-methyl-D-erythritol; 2-Phospho-4-(cytidine 5'-diphospho)-2-C-methyl-D-erythritol; 1-Deoxy-D-xylulose 5-phosphate; 2-C-Methyl-D-erythritol 2,4-cyclodiphosphate; 1-Hydroxy-2-methyl-2-butenyl 4-diphosphate; Isoprene; 2-cis,6-trans-Farnesyl diphosphate; all-trans-Decaprenyl diphosphate; trans,octacis-Decaprenyl diphosphate; Farnesylcysteine; 2-cis,6-cis-Farnesyl diphosphate; tritrans,heptacis-Undecaprenyl diphosphate; trans,polycis-Polyprenyl diphosphate; S-Farnesyl protein; trans,trans-Farnesyl phosphate; Isopentenyl phosphate; (R)-Mevalonate 3-phosphate; (R)-Mevalonate 3,5-bisphosphate; trans-Anhydromevalonate 5-phosphate

## Modules complete in this genome
- C10-C20 isoprenoid biosynthesis, bacteria (M00364)
- C10-C20 isoprenoid biosynthesis, plants (M00366)
- C5 isoprenoid biosynthesis, mevalonate pathway (M00095)
- C5 isoprenoid biosynthesis, non-mevalonate pathway (M00096)

## Related pathways
- Glycolysis / Gluconeogenesis; Steroid biosynthesis; Ubiquinone and other terpenoid-quinone biosynthesis; Cysteine and methionine metabolism; N-Glycan biosynthesis; Monoterpenoid biosynthesis; Diterpenoid biosynthesis; Carotenoid biosynthesis; Zeatin biosynthesis; Sesquiterpenoid and triterpenoid biosynthesis
